One subsystem of EMBL GEMs Salinicoccus qingdaonensis CGMCC 1 8895, a genome-scale metabolic model of Salinicoccus qingdaonensis CGMCC 1 8895: 3 reactions and 4 genes.
The model file names no subsystems; reactions are grouped by the subsystem or pathway that their identifiers have in BiGG, VMH, KEGG or MetaCyc, so a group may be only a fragment of its pathway.

reaction | equation | compartment | EC | gene rule | PMID
Glycolate oxidase | Glycolate + O2 → Glyoxylate + Hydrogen peroxide | cytosol | 1.1.3.15 | WP_092983846.1 | -
Glyoxylate oxidase | Glyoxylate + H2O + NAD+ → 2 H+ + NADH + Oxalate | cytosol | - | WP_092984078.1 or WP_092987777.1 | -
Glycine oxidase | Glycine + H2O + O2 → Glyoxylate + Hydrogen peroxide + Ammonium | cytosol | 1.4.3.19, 1.4.3.3 | WP_092984318.1 | -

Genes: WP_092984078.1, WP_092987777.1, WP_092983846.1, WP_092984318.1

Subsystem: Glyoxylate and dicarboxylate metabolism